Pathway: Styrene degradation - Sinorhizobium kummerowiae
KEGG pathway skm00643
Organism: Sinorhizobium kummerowiae (Prokaryotes > Bacteria > Alphaproteobacteria > Sinorhizobium)
Derived from the reference map by orthology, which does not show that the pathway is active here.
Class: Metabolism > Xenobiotics biodegradation and metabolism

[Reactions]
  Homogentisate => 4-Maleylacetoacetate. Homogentisate + Oxygen <=> 4-Maleylacetoacetate (R02519, EC 1.13.11.5). Catalysed by homogentisate 1,2-dioxygenase: hmgA (PZL22_003258).
  4-Maleylacetoacetate <=> 4-Fumarylacetoacetate (R03181, EC 5.2.1.2). Catalysed by maleylacetoacetate isomerase: maiA (PZL22_003256).
  4-Fumarylacetoacetate => Fumarate + Acetoacetate. Acetoacetate + Fumarate <=> 4-Fumarylacetoacetate + H2O (R01364, EC 3.7.1.2). Catalysed by fumarylacetoacetate (FAA) hydrolase: PZL22_003257.
  Acrylic acid => Propenoyl-CoA. Acetyl-CoA + Acrylic acid <=> Acetate + Propenoyl-CoA (R05509, EC 2.8.3.12). Catalysed by glutaconate CoA-transferase, subunit A: PZL22_000705; glutaconate CoA-transferase, subunit B: PZL22_000706.
  Lactoyl-CoA => (S)-Lactate. Lactoyl-CoA + Acetate <=> (S)-Lactate + Acetyl-CoA (R05508, EC 2.8.3.1). Catalysed by propionate CoA-transferase: PZL22_003574, PZL22_004969.
  Acrylonitrile => Acrylamide. Acrylamide <=> Acrylonitrile + H2O (R05379, EC 4.2.1.84). Catalysed by nitrile hydratase subunit alpha: nthA (PZL22_002440); nitrile hydratase subunit beta: nthB (PZL22_002439).
  Acrylamide => Acrylic acid. Acrylic acid + Ammonia <=> Acrylamide + H2O (R05551, EC 3.5.1.4). Catalysed by amidase: PZL22_004953, PZL22_005619.
  3-Vinylcatechol => 2-Hydroxy-6-oxoocta-2,4,7-trienoate. 3-Vinylcatechol + Oxygen <=> 2-Hydroxy-6-oxoocta-2,4,7-trienoate (R05404, EC 1.13.11.2). Catalysed by catechol 2,3-dioxygenase: PZL22_004602.
  Phenylacetonitrile => 2-Phenylacetamide. Phenylacetonitrile + H2O <=> 2-Phenylacetamide (R07854, EC 4.2.1.84). Catalysed by nitrile hydratase subunit alpha: nthA; nitrile hydratase subunit beta: nthB.
  2-Phenylacetamide => Phenylacetic acid. 2-Phenylacetamide + H2O <=> Phenylacetic acid + Ammonia (R02540, EC 3.5.1.4). Catalysed by amidase: PZL22_004953, PZL22_005619.
